L-proline degradation into L-glutamate in Kangiella geojedonensis

Class: Amino-acid degradation. Proteins placed by automatic annotation (unreviewed entries).

Sub-pathway: L-glutamate from L-proline
Step 2 of 2: L-glutamate gamma-semialdehyde dehydrogenase (EC 1.2.1.88); proline dehydrogenase (EC 1.5.5.2). Genes: TQ33_0418 (A0A0F6TP61)
  L-glutamate 5-semialdehyde + NAD(+) + H2O = L-glutamate + NADH + 2 H(+) [RHEA:30235]
  L-proline + a quinone = (S)-1-pyrroline-5-carboxylate + a quinol + H(+) [RHEA:23784]
